Folate biosynthesis - Grus americana (Whooping crane)
KEGG pathway game00790
Organism: Grus americana (Whooping crane) (Eukaryotes > Animals > Birds > other Neoaves)
Derived from the reference map by orthology, which does not show that the pathway is active here.
Only part of this genome's gene assignments is listed here.
Class: Metabolism > Metabolism of cofactors and vitamins

Tetrahydrobiopterin biosynthesis, GTP => BH4 (module M00842, complete in this genome)
Step 1: GTP => Formamidopyrimidine nucleoside triphosphate. GTP + H2O <=> Formamidopyrimidine nucleoside triphosphate (R00428, EC 3.5.4.16). Catalysed by GTP cyclohydrolase IA: GCH1 (129207134).
Step 2: Formamidopyrimidine nucleoside triphosphate => 2,5-Diaminopyrimidine nucleoside triphosphate. Formamidopyrimidine nucleoside triphosphate + H2O <=> 2,5-Diaminopyrimidine nucleoside triphosphate + Formate (R05046, EC 3.5.4.16). Catalysed by GTP cyclohydrolase IA: GCH1.
Step 3: 2,5-Diaminopyrimidine nucleoside triphosphate <=> 2,5-Diamino-6-(5'-triphosphoryl-3',4'-trihydroxy-2'-oxopentyl)-amino-4-oxopyrimidine (R05048, EC 3.5.4.16). Catalysed by GTP cyclohydrolase IA: GCH1.
Step 4: 2,5-Diamino-6-(5'-triphosphoryl-3',4'-trihydroxy-2'-oxopentyl)-amino-4-oxopyrimidine => 7,8-Dihydroneopterin 3'-triphosphate. 7,8-Dihydroneopterin 3'-triphosphate + H2O <=> 2,5-Diamino-6-(5'-triphosphoryl-3',4'-trihydroxy-2'-oxopentyl)-amino-4-oxopyrimidine (R04639, EC 3.5.4.16). Catalysed by GTP cyclohydrolase IA: GCH1.
Step 5: 7,8-Dihydroneopterin 3'-triphosphate => 6-Pyruvoyltetrahydropterin. 7,8-Dihydroneopterin 3'-triphosphate <=> 6-Pyruvoyltetrahydropterin + Triphosphate (R04286, EC 4.2.3.12). Catalysed by 6-pyruvoyltetrahydropterin/6-carboxytetrahydropterin synthase: PTS (129196020).
Step 6: 6-Pyruvoyltetrahydropterin => Tetrahydrobiopterin. Tetrahydrobiopterin + 2 NADP+ <=> 6-Pyruvoyltetrahydropterin + 2 NADPH + 2 H+ (R08208, EC 1.1.1.153). Catalysed by sepiapterin reductase: SPR (129206439).

Molybdenum cofactor biosynthesis, GTP => molybdenum cofactor (module M00880, complete in this genome)
Step 1: GTP => (8S)-3',8-Cyclo-7,8-dihydroguanosine 5'-triphosphate. GTP + S-Adenosyl-L-methionine + Reduced acceptor <=> (8S)-3',8-Cyclo-7,8-dihydroguanosine 5'-triphosphate + 5'-Deoxyadenosine + L-Methionine + Acceptor (R09394, EC 4.1.99.22). Catalysed by GTP 3',8-cyclase / cyclic pyranopterin monophosphate synthase: MOCS1 (129204003).
Step 2: (8S)-3',8-Cyclo-7,8-dihydroguanosine 5'-triphosphate => Precursor Z. (8S)-3',8-Cyclo-7,8-dihydroguanosine 5'-triphosphate + H2O <=> Precursor Z + Diphosphate (R11372, EC 4.6.1.17). Catalysed by GTP 3',8-cyclase / cyclic pyranopterin monophosphate synthase: MOCS1.
Step 3: Precursor Z => Molybdopterin. Precursor Z + 2 Thiocarboxy-[sulfur-carrier protein] <=> Molybdopterin + 2 Sulfur-carrier protein (R09395, EC 2.8.1.12). Catalysed by molybdopterin synthase catalytic subunit: 129199677.
Step 4: Molybdopterin => Adenylated molybdopterin. ATP + Molybdopterin <=> Diphosphate + Adenylated molybdopterin (R09726, EC 2.7.7.75). Catalysed by gephyrin: GPHN (129206676).
Step 5: Adenylated molybdopterin => Molybdoenzyme molybdenum cofactor. Adenylated molybdopterin + Molybdate <=> Molybdoenzyme molybdenum cofactor + AMP + H2O (R09735, EC 2.10.1.1). Catalysed by gephyrin: GPHN.

Further reactions
Dihydropteroate => Dihydrofolate. ATP + Dihydropteroate + L-Glutamate <=> ADP + Orthophosphate + Dihydrofolate (R02237, EC 6.3.2.17). Catalysed by folylpolyglutamate synthase: FPGS (129215375).
7,8-Dihydroneopterin 3'-triphosphate => 6-Carboxy-5,6,7,8-tetrahydropterin. 7,8-Dihydroneopterin 3'-triphosphate + H2O <=> 6-Carboxy-5,6,7,8-tetrahydropterin + Acetaldehyde + Triphosphate (R09959, EC 4.1.2.50). Catalysed by 6-pyruvoyltetrahydropterin/6-carboxytetrahydropterin synthase: PTS.
Tetrahydrofolate <=> THF-L-glutamate. ATP + Tetrahydrofolate + L-Glutamate <=> ADP + Orthophosphate + THF-L-glutamate (R00942, EC 6.3.2.17). Catalysed by folylpolyglutamate synthase: FPGS.
6-Pyruvoyltetrahydropterin => 6-Lactoyl-5,6,7,8-tetrahydropterin. 6-Lactoyl-5,6,7,8-tetrahydropterin + NADP+ <=> 6-Pyruvoyltetrahydropterin + NADPH + H+ (R04285, EC 1.1.1.184). Catalysed by carbonyl reductase 1: 129210353.
6-Lactoyl-5,6,7,8-tetrahydropterin => Tetrahydrobiopterin. Tetrahydrobiopterin + NADP+ <=> 6-Lactoyl-5,6,7,8-tetrahydropterin + NADPH + H+ (R01813, EC 1.1.1.153). Catalysed by sepiapterin reductase: SPR.
Tetrahydrobiopterin => 4a-Hydroxytetrahydrobiopterin. L-Phenylalanine + Tetrahydrobiopterin + Oxygen <=> L-Tyrosine + 4a-Hydroxytetrahydrobiopterin (R07211, EC 1.14.16.1). Catalysed by phenylalanine-4-hydroxylase: PAH (129196214).
4a-Hydroxytetrahydrobiopterin => Dihydrobiopterin. 4a-Hydroxytetrahydrobiopterin <=> Dihydrobiopterin + H2O (R04734, EC 4.2.1.96). Catalysed by 4a-hydroxytetrahydrobiopterin dehydratase: PCBD1 (129208440), PCBD2 (129212576).
Dihydrobiopterin <=> Tetrahydrobiopterin. Dihydrobiopterin + NADH + H+ <=> Tetrahydrobiopterin + NAD+ (R01793, EC 1.5.1.34). Catalysed by dihydropteridine reductase: QDPR (129205552).
Tetrahydrobiopterin => 4a-Hydroxytetrahydrobiopterin. L-Tyrosine + Tetrahydrobiopterin + Oxygen <=> 3,4-Dihydroxy-L-phenylalanine + 4a-Hydroxytetrahydrobiopterin (R07212, EC 1.14.16.2). Catalysed by tyrosine 3-monooxygenase: TH (129206988).
Tetrahydrobiopterin => 4a-Hydroxytetrahydrobiopterin. L-Tryptophan + Tetrahydrobiopterin + Oxygen <=> 5-Hydroxy-L-tryptophan + 4a-Hydroxytetrahydrobiopterin (R07213, EC 1.14.16.4). Catalysed by tryptophan 5-monooxygenase: TPH1 (129207121), TPH2 (129213437).
Dihydrobiopterin <=> Tetrahydrobiopterin. Dihydrobiopterin + NADPH + H+ <=> Tetrahydrobiopterin + NADP+ (R01794, EC 1.5.1.34). Catalysed by dihydropteridine reductase: QDPR.
Sepiapterin => 7,8-Dihydrobiopterin. 7,8-Dihydrobiopterin + NADP+ <=> Sepiapterin + NADPH + H+ (R02975, EC 1.1.1.153, 1.1.1.184). Catalysed by sepiapterin reductase: SPR; carbonyl reductase 1: 129210353.
6-Pyruvoyltetrahydropterin => 6-(1'-Hydroxy-2'-oxopropyl)-tetrahydropterin. 6-(1'-Hydroxy-2'-oxopropyl)-tetrahydropterin + NADP+ <=> 6-Pyruvoyltetrahydropterin + NADPH + H+ (R11763, EC 1.1.1.153). Catalysed by sepiapterin reductase: SPR.
Molybdoenzyme molybdenum cofactor => Thio-molybdenum cofactor. Molybdoenzyme molybdenum cofactor + L-Cysteine + Reduced acceptor + H+ <=> Thio-molybdenum cofactor + L-Alanine + H2O + Acceptor (R11583, EC 2.8.1.9). Catalysed by molybdenum cofactor sulfurtransferase: MOCOS (129202207).
THF-polyglutamate <=> THF-polyglutamate. ATP + THF-polyglutamate(n) + L-Glutamate <=> ADP + Orthophosphate + THF-polyglutamate(n+1) (R04241, EC 6.3.2.17). Catalysed by folylpolyglutamate synthase: FPGS.
THF-polyglutamate => Tetrahydrofolate. THF-polyglutamate + (n-1) H2O <=> Tetrahydrofolate + (n-1) L-Glutamate (R04242, EC 3.4.19.9). Catalysed by gamma-glutamyl hydrolase: GGH (129202249).

Modules complete in this genome
Tetrahydrobiopterin biosynthesis, GTP => BH4 (M00842)
Molybdenum cofactor biosynthesis, GTP => molybdenum cofactor (M00880)
